glutathione-peroxide redox reactions

Organism: Musa acuminata
Source: BananaCyc enzyme list, placed on PMN pathways by enzyme name (computationally predicted pathway/genome database)

Identifier: PWY-4081
Pathway class: Reductant Biosynthesis
Evidence in the reference record: computational

Summary (from the reference record of this pathway):
General background: Within their life cycle plants are constantly confronted with the production of reactive oxygen species (ROS) generated in several metabolic processes such as photosynthesis and respiration. Plants have developed a sophisticated defense system including non-enzymatic and highly efficient enzymatic mechanisms to be protected from oxidative damage [PMID 11867229]. Thiols such as the main thiol and reductant in plants glutathione are involved in the detoxification of ROS and related stress factors maintaining the redox balance of the cell (see γ-glutamyl cycle). About the pathway: This pathway shows the reduction of various molecules such as peroxides, or protein-disulfides that are formed from two molecules of glutathione (GSH) and are condensed into the oxidized form of glutathione disulfide (GSSG). The Arabidopsis genome contains a small group of 8 genes encoding for glutathione peroxidases (GLX1-8) which have been shown to be expressed in various cell compartments [PMID 14617062] [PMID 17096689]. Amongst those GLX6 has been demonstrated to catalyze the reduction of hydroperoxides of phospholipids, hence acting as a phospholipid hydroperoxide glutathione peroxidase (PHGPX) (EC 1.11.1.12) in both mitochondria and cytosol [PMID 9511228] [PMID 14617062]. The exact molecular function of most of the remaining glutathione peroxidases remain to be experimentally verified, but it has been suggested that those isoenzymes may function to detoxify hydrogen peroxide using thioredoxin instead of glutathione [PMID 17096689]. The back reaction from GSSG to GSH is catalyzed by glutathione reductase. The gene encoding this enzyme has been identified and characterized in Arabidopsis thaliana. Genomic southern analysis indicates that GR exists as a single copy gene in Arabidopsis thaliana.

Reaction steps:
1. 2 glutathione + hydrogen peroxide => glutathione disulfide + 2 H2O (EC 1.11.1.9; GLUTATHIONE-PEROXIDASE-RXN)
   enzyme: glutathione peroxidase, encoded by MA05_G16920, MA05_G26600, MA11_G03790, MA07_G16210, MA08_G11160, MA04_G32820, MA09_G07640, MA05_G07650
   follows step 3
2. 2 glutathione + a hydroperoxy-fatty-acyl-[lipid] => glutathione disulfide + a hydroxy-fatty-acyl-[lipid] + H2O (EC 1.11.1.12; 1.11.1.12-RXN)
   enzyme: glutathione peroxidase, encoded by MA05_G16920, MA05_G26600, MA11_G03790, MA07_G16210, MA08_G11160, MA04_G32820, MA09_G07640, MA05_G07650
   follows step 3
3. glutathione disulfide + NADPH + H+ => 2 glutathione + NADP+ (EC 1.8.1.7; GLUTATHIONE-REDUCT-NADPH-RXN)
   enzyme: glutathione reductase, encoded by MA05_G16580, MA05_G16590, MA01_G04640, MA03_G30540, MA08_G34010, MA05_G00350, MA09_G22010
   follows step 1

Genes (15): MA05_G16920, MA05_G26600, MA11_G03790, MA07_G16210, MA08_G11160, MA04_G32820, MA09_G07640, MA05_G07650, MA05_G16580, MA05_G16590, MA01_G04640, MA03_G30540, MA08_G34010, MA05_G00350, MA09_G22010
